Organism: Rhizobium subbaraonis. Proteins placed by automatic annotation (unreviewed entries).

Sub-pathway: (S)-malate from isocitrate
Step 2 of 2: malate synthase (EC 2.3.3.9). Genes: glcB (SAMN05892877_1046, A0A285U6W2)
  glyoxylate + acetyl-CoA + H2O = (S)-malate + CoA + H(+) [RHEA:18181]

Pathway: glyoxylate cycle (carbohydrate metabolism) in Rhizobium subbaraonis.
